Organism: Ilyobacter polytropus DSM 2926, genome GCF_000165505.1 (Fusobacteriota); 1 of 33 orthologous groups of one pathway present.

- Rpl7Ae, Ribosomal protein L7Ae (RNA K-turn-binding protein) (COG1358): ILYOP_RS02950 (WP_013387028.1, 174 aa)
Not found in this genome: RPP1A (COG2058), RPL13 (COG4352), RPL14A (COG2163), RPL15A (COG1632), RPL18A (COG1727), RPL19A (COG2147), RPL20A (COG2157), RPL21A (COG2139), RPL24A (COG2075), RPL30E (COG1911), RPL31A (COG2097), Rpl32e (COG1717), RPL34A (COG2174), Rpl35A (COG2451), RPL43A (COG1997), RPL37A (COG2126), RPL39 (COG2167), RPL40A (COG1552), RPL42A (COG1631), RPS3A (COG1890), RPS4A (COG1471), RPS6A (COG2125), RPS8A (COG2007), RPS17A (COG1383), RPS19A (COG2238), RPS24A (COG2004), RPS25 (COG4901), RPS26B (COG4830), RPS27ae (COG1998), RPS27A (COG2051), RPS28A (COG2053), RPS30 (COG4919)

Pathway or system: Archaeal ribosomal proteins.
